# Pinene, camphor and geraniol degradation - Halolamina sp. CBA1230
KEGG pathway haln00907
Organism: Halolamina sp. CBA1230 (Prokaryotes > Archaea > Methanobacteriota > Halolamina)
Projected from a reference pathway through KEGG orthologs, so not all of it need apply to this organism.
Only part of this genome's gene assignments is listed here.
Class: Metabolism > Metabolism of terpenoids and polyketides

[Reactions]
- 7-Methyl-3-oxo-6-octenoyl-CoA => 5-Methylhex-4-enoyl-CoA. 7-Methyl-3-oxo-6-octenoyl-CoA + CoA <=> 5-Methylhex-4-enoyl-CoA + Acetyl-CoA (R08091, EC 2.3.1.16). Catalysed by acetyl-CoA acyltransferase: B4589_011770.
- 5-Methyl-3-oxo-4-hexenoyl-CoA => 3-Methylcrotonyl-CoA. 5-Methyl-3-oxo-4-hexenoyl-CoA + CoA <=> 3-Methylcrotonyl-CoA + Acetyl-CoA (R08095, EC 2.3.1.16). Catalysed by acetyl-CoA acyltransferase: B4589_011770.
